Organism: Leifsonia naganoensis. Proteins placed by automatic annotation (unreviewed entries).

Member: purine-nucleoside phosphorylase (EC 2.4.2.1). Genes: HNR14_000645 (A0A853DQD4)
  a purine 2'-deoxy-D-ribonucleoside + phosphate = a purine nucleobase + 2-deoxy-alpha-D-ribose 1-phosphate [RHEA:36431]

Pathway: purine nucleoside salvage (purine metabolism) in Leifsonia naganoensis.
